phosphopantothenate biosynthesis I

Organism: Oryza meridionalis
Source: OmeridionalisCyc enzyme list, placed on PMN pathways by enzyme name (computationally predicted pathway/genome database)

Identifier: PANTO-PWY
Synonyms: vitamin B5 biosynthesis
Pathway class: Phosphopantothenate Biosynthesis
Linked pathways: β-alanine -> β Alanine Biosynthesis; (R)-4'-phosphopantothenate -> coenzyme A biosynthesis I (prokaryotic); L-valine -> L-valine biosynthesis; (R)-4'-phosphopantothenate -> coenzyme A biosynthesis I (prokaryotic); 3-methyl-2-oxobutanoate -> L-valine biosynthesis
Evidence in the reference record: experimental

Summary (from the reference record of this pathway):
Pantothenate (vitamin B5) is the universal precursor for the synthesis of the 4'-phosphopantetheine moiety of coenzyme A and acyl carrier protein. Only plants and microorganisms can synthesize pantothenate de novo. In contrast to the bacterial biosynthesis of pantothenate (phosphopantothenate biosynthesis I), plant pathways for pantothenate formation are incomplete. Feeding studies in Pisum sativum leaf discs support the existence of a similar biosynthesis pathway of pantothenate via pantoate: when fed with [14C]valine, the radiolabel was incorporated into α-oxoisovalerate, oxopantoate and pantoate. A number of enzymes involved in pantothenate biosynthesis have recently been studied in Arabidopsis through complementation experiments using E.coli pantothenate biosynthetic mutants [PMID 14675432]. The origin of plant β-alanine is uncertain but appears to be different from that of bacteria which synthesize it from L-aspartate. Instead plants seem to produce β-alanine from a variety of other sources, like polyamines, uracil and propionate (see β-alanine biosynthesis II).

Reaction steps:
1. a 5,10-methylenetetrahydrofolate + 3-methyl-2-oxobutanoate + H2O => 2-dehydropantoate + a tetrahydrofolate (EC 2.1.2.11; 3-CH3-2-OXOBUTANOATE-OH-CH3-XFER-RXN)
   enzyme: 3-methyl-2-oxobutanoate hydroxymethyltransferase, encoded by OMERI01G07860
2. 2-dehydropantoate + NADPH + H+ => (R)-pantoate + NADP+ (EC 1.1.1.169; 2-DEHYDROPANTOATE-REDUCT-RXN)
   no enzyme is linked to this step in the database
3. β-alanine + (R)-pantoate + ATP => H+ + (R)-pantothenate + diphosphate + AMP (EC 6.3.2.1; PANTOATE-BETA-ALANINE-LIG-RXN)
   enzyme: pantothenate synthetase, encoded by OMERI03G37960
4. (R)-pantothenate + ATP => H+ + (R)-4'-phosphopantothenate + ADP (EC 2.7.1.33; PANTOTHENATE-KIN-RXN)
   enzyme: pantothenate kinase, encoded by OMERI06G07950, OMERI09G13030

Genes (4): OMERI01G07860, OMERI03G37960, OMERI06G07950, OMERI09G13030
